# Protein biosynthesis > organelle machinery > mitochondrial ribosome > small ribosomal subunit proteome > component mtRPS12

Organism: Lupinus albus
Source: MapMan bin assignment (PLAZA 5.0)

Genes assigned to this bin (1):
- Lalb_Chr17g0337391

Identifier: 17.7.1.2.10
Parent bin: Protein biosynthesis > organelle machinery > mitochondrial ribosome > small ribosomal subunit proteome
